EMBL GEMs Porphyrobacter neustonensis DSM 9434: Nucleotides and nucleic acids
Organism: Porphyrobacter neustonensis DSM 9434
3 reactions and 4 genes.
The model file names no subsystems; reactions are grouped by the subsystem or pathway that their identifiers have in BiGG, VMH, KEGG or MetaCyc, so a group may be only a fragment of its pathway.

- ATP + N2-Formyl-N1-(5-phospho-D-ribosyl)glycinamide + L-Glutamine + H2O → ADP + 2-(Formamido)-N1-(5-phospho-D-ribosyl)acetamidine + L-Glutamate + 2 H+ + Phosphate in the cytosol. Phosphoribosylformylglycinamidine synthase (EC 6.3.5.3), encoded by WP_068351204.1 and WP_068351206.1 and WP_068352025.1.
- ATP + 2-(Formamido)-N1-(5-phospho-D-ribosyl)acetamidine → ADP + 5-amino-1-(5-phospho-D-ribosyl)imidazole + H+ + Phosphate in the cytosol. Phosphoribosylaminoimidazole synthetase (EC 6.3.3.1), encoded by WP_068353278.1.
- 2 H2O + O2 + Urate → Allantoin + CO2 + Hydrogen peroxide in the cytosol. Uricase (EC 1.7.3.3), no gene assigned.